Protein modification > phosphorylation > protein serine/threonine phosphatase superfamily > PPM/PP2C Mn/Mg-dependent phosphatase families > clade G phosphatase (DBP)
Physcomitrium patens, MapMan bin assignment (PLAZA 5.0)

Identifier: 18.4.25.2.7
Parent bin: Protein modification > phosphorylation > protein serine/threonine phosphatase superfamily > PPM/PP2C Mn/Mg-dependent phosphatase families

Genes assigned to this bin (4):
LOC112275875, LOC112277464, LOC112285461, Pp3c6_3580
